Hydrogen sulfide biosynthesis in Phaeodactylibacter xiamenensis

Class: Sulfur metabolism. Proteins placed by automatic annotation (unreviewed entries).

Sub-pathway: sulfite from sulfate
Step 2 of 3: adenylyl-sulfate kinase (EC 2.7.1.25). Genes: cysC (IX84_28150, A0A098S0R7)
  adenosine 5'-phosphosulfate + ATP = 3'-phosphoadenylyl sulfate + ADP + H(+) [RHEA:24152]
